A KEGG organism pathway
Organism: Alcanivorax borkumensis (Prokaryotes > Bacteria > other Gammaproteobacteria > Alcanivorax)
Derived from the reference map by orthology, which does not show that the pathway is active here.

[Reactions]
2,3-Dihydroxybenzoate => Enterochelin. 6 ATP + 3 2,3-Dihydroxybenzoate + 3 L-Serine <=> Enterochelin + 6 AMP + 6 Diphosphate (R07644, EC 6.3.2.14). Catalysed by enterobactin synthetase component D / holo-[acyl-carrier protein] synthase: ABO_1782, ABO_2087; L-serine---[L-seryl-carrier protein] ligase: ABO_1784.

[Compounds on the reference map, across all species]
2,3-Dihydroxybenzoate; Chorismate; Salicylate; Isochorismate; (2S,3S)-2,3-Dihydro-2,3-dihydroxybenzoate; Enterochelin; Vibriobactin; Pyochelin; Yersiniabactin; Mycobactin S; Corynebactin; Myxochelin A; Myxochelin B

The pathway described above: Biosynthesis of siderophore group nonribosomal peptides - Alcanivorax borkumensis
KEGG pathway abo01053
Class: Metabolism > Metabolism of terpenoids and polyketides

[Related pathways]
Phenylalanine, tyrosine and tryptophan biosynthesis
